L-threonine biosynthesis in Fructobacillus durionis

Class: Amino-acid biosynthesis. Proteins placed by automatic annotation (unreviewed entries).

Sub-pathway: L-threonine from L-aspartate
Step 1 of 5: aspartate kinase (EC 2.7.2.4). Genes: SAMN05660453_0471 (A0A1I1EGL6)
  L-aspartate + ATP = 4-phospho-L-aspartate + ADP [RHEA:23776]
Step 2 of 5: aspartate-semialdehyde dehydrogenase (EC 1.2.1.11). Genes: asd (SAMN05660453_0478, A0A1I1EHF9)
  L-aspartate 4-semialdehyde + phosphate + NADP(+) = 4-phospho-L-aspartate + NADPH + H(+) [RHEA:24284]
